Regulon: GSMUA_Achr5G29110_001 targets (part 5 of 6)
Species: Musa acuminata
Database: PlantRegMap
Method: promoter scan with the factor's binding motif, no further support

Genes with the motif in their promoter, continued:
GSMUA_Achr2G17090_001 GSMUA_Achr4G25140_001 GSMUA_Achr6G09860_001 GSMUA_Achr10G21440_001 GSMUA_Achr9G12340_001 GSMUA_Achr7G09580_001 GSMUA_Achr8G11950_001 GSMUA_Achr10G26190_001 GSMUA_Achr8G21755_001 GSMUA_Achr9G16290_001 GSMUA_Achr6G25690_001 GSMUA_Achr8G32500_001 GSMUA_Achr9G18690_001 GSMUA_Achr9G21710_001 GSMUA_Achr6G20960_001 GSMUA_Achr1G27190_001 GSMUA_Achr3G23610_001 GSMUA_Achr2G18520_001 GSMUA_Achr6G29840_001 GSMUA_Achr4G17280_001 GSMUA_Achr4G09850_001 GSMUA_Achr7G02680_001 GSMUA_Achr1G20330_001 GSMUA_Achr11G00880_001 GSMUA_Achr3G27840_001
GSMUA_Achr6G01920_001 GSMUA_Achr8G08110_001 GSMUA_Achr8G14440_001 GSMUA_Achr1G03100_001 GSMUA_AchrUn_randomG26270_001 GSMUA_Achr3G04090_001 GSMUA_Achr2G01690_001 GSMUA_Achr5G24660_001 GSMUA_Achr4G19230_001 GSMUA_Achr5G15970_001 GSMUA_Achr8G33870_001 GSMUA_Achr6G25390_001 GSMUA_Achr4G31580_001 GSMUA_Achr7G22820_001 GSMUA_Achr9G16030_001 GSMUA_Achr6G16860_001 GSMUA_Achr7G02050_001 GSMUA_Achr5G03050_001 GSMUA_Achr8G28420_001 GSMUA_Achr7G02690_001 GSMUA_Achr7G19630_001 GSMUA_Achr7G01970_001 GSMUA_Achr11G08630_001 GSMUA_Achr4G06850_001 GSMUA_Achr11G03290_001
GSMUA_Achr9G27450_001 GSMUA_Achr10G05610_001 GSMUA_Achr7G03960_001 GSMUA_Achr1G02180_001 GSMUA_Achr7G26420_001 GSMUA_Achr3G03220_001 GSMUA_Achr6G25030_001 GSMUA_Achr8G12680_001 GSMUA_Achr2G00060_001 GSMUA_Achr1G20420_001 GSMUA_AchrUn_randomG20670_001 GSMUA_Achr2G13150_001 GSMUA_Achr3G01410_001 GSMUA_Achr7G18780_001 GSMUA_Achr2G18240_001 GSMUA_Achr9G09270_001 GSMUA_Achr11G09410_001 GSMUA_AchrUn_randomG11470_001 GSMUA_Achr8G32350_001 GSMUA_Achr9G03790_001 GSMUA_Achr10G22370_001 GSMUA_Achr5G18190_001 GSMUA_Achr6G05540_001 GSMUA_Achr9G02840_001 GSMUA_Achr8G25890_001
GSMUA_Achr8G18200_001 GSMUA_AchrUn_randomG00130_001 GSMUA_Achr10G09270_001 GSMUA_Achr9G27350_001 GSMUA_AchrUn_randomG01790_001 GSMUA_Achr10G07910_001 GSMUA_Achr5G21920_001 GSMUA_Achr9G06670_001 GSMUA_Achr4G23060_001 GSMUA_Achr11G16940_001 GSMUA_Achr10G26140_001 GSMUA_Achr1G17540_001 GSMUA_AchrUn_randomG03230_001 GSMUA_Achr8G13660_001 GSMUA_Achr4G14800_001 GSMUA_Achr6G10070_001 GSMUA_Achr6G25470_001 GSMUA_Achr5G01230_001 GSMUA_AchrUn_randomG10100_001 GSMUA_Achr5G13100_001 GSMUA_Achr9G27580_001 GSMUA_Achr3G25580_001 GSMUA_Achr5G07400_001 GSMUA_Achr4G00680_001 GSMUA_Achr9G00520_001
GSMUA_Achr4G31930_001 GSMUA_Achr1G02490_001 GSMUA_Achr9G23210_001 GSMUA_Achr4G12560_001 GSMUA_Achr2G07430_001 GSMUA_Achr6G27562_001 GSMUA_Achr10G17340_001 GSMUA_Achr4G20530_001 GSMUA_Achr11G06330_001 GSMUA_Achr6G31140_001 GSMUA_AchrUn_randomG23940_001 GSMUA_Achr1G16070_001 GSMUA_Achr1G20540_001 GSMUA_AchrUn_randomG00870_001 GSMUA_AchrUn_randomG04060_001 GSMUA_Achr7G17060_001 GSMUA_Achr1G20110_001 GSMUA_Achr1G11330_001 GSMUA_Achr8G14010_001 GSMUA_Achr5G14060_001 GSMUA_Achr3G14440_001 GSMUA_Achr8G33420_001 GSMUA_Achr6G29540_001 GSMUA_Achr4G00910_001 GSMUA_Achr7G06190_001
GSMUA_Achr9G05730_001 GSMUA_Achr6G30410_001 GSMUA_Achr11G23920_001 GSMUA_Achr3G19510_001 GSMUA_Achr8G15630_001 GSMUA_AchrUn_randomG27830_001 GSMUA_Achr5G13160_001 GSMUA_Achr4G11190_001 GSMUA_Achr1G02723_001 GSMUA_Achr9G21210_001 GSMUA_Achr5G07770_001 GSMUA_AchrUn_randomG17130_001 GSMUA_Achr2G17900_001 GSMUA_Achr5G10580_001 GSMUA_Achr2G20250_001 GSMUA_Achr2G20170_001 GSMUA_Achr3G10140_001 GSMUA_Achr8G11370_001 GSMUA_Achr2G16890_001 GSMUA_Achr5G18890_001 GSMUA_Achr7G13460_001 GSMUA_Achr9G29112_001 GSMUA_Achr2G02960_001 GSMUA_AchrUn_randomG03800_001 GSMUA_Achr5G06140_001
GSMUA_Achr5G22440_001 GSMUA_Achr3G13170_001 GSMUA_Achr1G00970_001 GSMUA_Achr2G21340_001 GSMUA_Achr7G18560_001 GSMUA_Achr3G27060_001 GSMUA_Achr3G22072_001 GSMUA_Achr3G00130_001 GSMUA_Achr4G05940_001 GSMUA_Achr4G32000_001 GSMUA_Achr10G10930_001 GSMUA_AchrUn_randomG21400_001 GSMUA_Achr2G15280_001 GSMUA_Achr6G09930_001 GSMUA_Achr8G28600_001 GSMUA_Achr3G16830_001 GSMUA_Achr10G02980_001 GSMUA_Achr10G05780_001 GSMUA_Achr2G13470_001 GSMUA_Achr7G19280_001 GSMUA_Achr5G07930_001 GSMUA_Achr5G18040_001 GSMUA_Achr11G26020_001 GSMUA_Achr7G27440_001 GSMUA_Achr4G15930_001
GSMUA_Achr9G23230_001 GSMUA_Achr9G19250_001 GSMUA_Achr8G05960_001 GSMUA_AchrUn_randomG27150_001 GSMUA_AchrUn_randomG05730_001 GSMUA_Achr1G06160_001 GSMUA_Achr7G10270_001 GSMUA_Achr3G12620_001 GSMUA_Achr2G18800_001 GSMUA_Achr5G03210_001 GSMUA_Achr3G10930_001 GSMUA_Achr6G28740_001 GSMUA_Achr7G19930_001 GSMUA_AchrUn_randomG18190_001 GSMUA_Achr10G30700_001 GSMUA_Achr11G09070_001 GSMUA_Achr8G24570_001 GSMUA_Achr8G27080_001 GSMUA_Achr4G28210_001 GSMUA_Achr5G08850_001 GSMUA_Achr9G30280_001 GSMUA_Achr10G20890_001 GSMUA_Achr5G26330_001 GSMUA_Achr6G02390_001 GSMUA_Achr3G19180_001
GSMUA_Achr5G02400_001 GSMUA_Achr9G12880_001 GSMUA_Achr2G09680_001 GSMUA_AchrUn_randomG06350_001 GSMUA_Achr5G26340_001 GSMUA_Achr3G26570_001 GSMUA_Achr11G07690_001 GSMUA_Achr8G33510_001 GSMUA_Achr1G18100_001 GSMUA_Achr6G26070_001 GSMUA_Achr5G06360_001 GSMUA_Achr2G11480_001 GSMUA_Achr1G09310_001 GSMUA_AchrUn_randomG28480_001 GSMUA_Achr10G01360_001 GSMUA_Achr6G27710_001 GSMUA_Achr9G23440_001 GSMUA_Achr4G26580_001 GSMUA_Achr9G18800_001 GSMUA_Achr10G25220_001 GSMUA_AchrUn_randomG28710_001 GSMUA_Achr11G25980_001 GSMUA_Achr9G05540_001 GSMUA_Achr5G11920_001 GSMUA_Achr9G08860_001
GSMUA_Achr10G08260_001 GSMUA_Achr1G00190_001 GSMUA_Achr7G14570_001 GSMUA_Achr5G18730_001 GSMUA_Achr8G00970_001 GSMUA_Achr2G18570_001 GSMUA_Achr8G25780_001 GSMUA_Achr10G03720_001 GSMUA_Achr6G29270_001 GSMUA_Achr9G27220_001 GSMUA_Achr1G17910_001 GSMUA_Achr3G00180_001 GSMUA_Achr11G01530_001 GSMUA_Achr9G13230_001 GSMUA_Achr1G07200_001 GSMUA_Achr8G11280_001 GSMUA_Achr6G24180_001 GSMUA_Achr1G26690_001 GSMUA_AchrUn_randomG09340_001 GSMUA_Achr9G01080_001 GSMUA_Achr1G10090_001 GSMUA_AchrUn_randomG27740_001 GSMUA_Achr6G20940_001 GSMUA_Achr2G00330_001 GSMUA_Achr6G13670_001
GSMUA_Achr7G01470_001 GSMUA_Achr1G28260_001 GSMUA_Achr2G13590_001 GSMUA_Achr11G11320_001 GSMUA_Achr4G22340_001 GSMUA_Achr3G15070_001 GSMUA_Achr11G24420_001 GSMUA_Achr2G22780_001 GSMUA_Achr1G28160_001 GSMUA_Achr6G17200_001 GSMUA_Achr9G14950_001 GSMUA_Achr2G13840_001 GSMUA_Achr2G14230_001 GSMUA_Achr6G22980_001 GSMUA_Achr11G19170_001 GSMUA_Achr10G22690_001 GSMUA_Achr6G32730_001 GSMUA_Achr3G25660_001 GSMUA_Achr1G13870_001 GSMUA_AchrUn_randomG18470_001 GSMUA_Achr5G25870_001 GSMUA_Achr11G05230_001 GSMUA_Achr8G28264_001 GSMUA_Achr1G24540_001 GSMUA_Achr4G12820_001
GSMUA_Achr9G09830_001 GSMUA_Achr10G07000_001 GSMUA_Achr1G04340_001 GSMUA_Achr2G11640_001 GSMUA_Achr11G19902_001 GSMUA_Achr6G19880_001 GSMUA_Achr2G19350_001 GSMUA_Achr1G26050_001 GSMUA_AchrUn_randomG19270_001 GSMUA_Achr1G26010_001 GSMUA_Achr7G07050_001 GSMUA_Achr3G25330_001 GSMUA_Achr10G22900_001 GSMUA_Achr4G31000_001 GSMUA_Achr10G01920_001 GSMUA_Achr3G31840_001 GSMUA_Achr4G33370_001 GSMUA_Achr2G07350_001 GSMUA_Achr3G07010_001 GSMUA_Achr10G05650_001 GSMUA_Achr8G12020_001 GSMUA_Achr3G12010_001 GSMUA_Achr11G19930_001 GSMUA_Achr6G24870_001 GSMUA_Achr10G03102_001
GSMUA_Achr3G31750_001 GSMUA_Achr9G29340_001 GSMUA_Achr8G34330_001 GSMUA_Achr6G09070_001 GSMUA_Achr10G11060_001 GSMUA_AchrUn_randomG21630_001 GSMUA_AchrUn_randomG11150_001 GSMUA_Achr1G14550_001 GSMUA_Achr10G21080_001 GSMUA_Achr10G08200_001 GSMUA_Achr8G22520_001 GSMUA_AchrUn_randomG15840_001 GSMUA_Achr11G18420_001 GSMUA_Achr10G19780_001 GSMUA_Achr6G03450_001 GSMUA_Achr11G09180_001 GSMUA_Achr9G30840_001 GSMUA_Achr1G25883_001 GSMUA_Achr10G25880_001 GSMUA_Achr8G14790_001 GSMUA_Achr11G09300_001 GSMUA_Achr11G14560_001 GSMUA_Achr2G22080_001 GSMUA_Achr4G01560_001 GSMUA_Achr8G23720_001
GSMUA_AchrUn_randomG01710_001 GSMUA_Achr8G02160_001 GSMUA_Achr8G06560_001 GSMUA_Achr5G02030_001 GSMUA_Achr7G06170_001 GSMUA_Achr2G10390_001 GSMUA_Achr9G23990_001 GSMUA_Achr11G25820_001 GSMUA_Achr6G21580_001 GSMUA_Achr6G17920_001 GSMUA_Achr11G07540_001 GSMUA_Achr1G13060_001 GSMUA_Achr5G01440_001 GSMUA_Achr8G16000_001 GSMUA_Achr2G20310_001 GSMUA_Achr4G24710_001 GSMUA_Achr6G29830_001 GSMUA_Achr9G22430_001 GSMUA_Achr3G03710_001 GSMUA_Achr3G18600_001 GSMUA_Achr8G34390_001 GSMUA_Achr5G27200_001 GSMUA_Achr5G03620_001 GSMUA_Achr11G06120_001 GSMUA_Achr2G00790_001
GSMUA_Achr7G27640_001 GSMUA_Achr10G08150_001 GSMUA_Achr5G02100_001 GSMUA_AchrUn_randomG11790_001 GSMUA_Achr7G27490_001 GSMUA_Achr8G06450_001 GSMUA_Achr2G07670_001 GSMUA_Achr7G01550_001 GSMUA_Achr6G12560_001 GSMUA_Achr8G09530_001 GSMUA_Achr5G00990_001 GSMUA_Achr8G11460_001 GSMUA_Achr11G23120_001 GSMUA_Achr8G26780_001 GSMUA_Achr11G13350_001 GSMUA_Achr2G08750_001 GSMUA_AchrUn_randomG05570_001 GSMUA_Achr5G16860_001 GSMUA_Achr9G02260_001 GSMUA_Achr5G07540_001 GSMUA_Achr9G26500_001 GSMUA_Achr5G04240_001 GSMUA_Achr6G10820_001 GSMUA_Achr9G13600_001 GSMUA_Achr5G26200_001
GSMUA_Achr2G22980_001 GSMUA_Achr7G09150_001 GSMUA_Achr4G02280_001 GSMUA_Achr9G14930_001 GSMUA_Achr7G21380_001 GSMUA_Achr6G22200_001 GSMUA_Achr5G12540_001 GSMUA_Achr5G03400_001 GSMUA_Achr6G31530_001 GSMUA_Achr3G01850_001 GSMUA_AchrUn_randomG11750_001 GSMUA_Achr7G09950_001 GSMUA_AchrUn_randomG13060_001 GSMUA_Achr10G29620_001 GSMUA_AchrUn_randomG17120_001 GSMUA_Achr9G03930_001 GSMUA_Achr2G15890_001 GSMUA_Achr7G15910_001 GSMUA_Achr10G29160_001 GSMUA_Achr2G08080_001 GSMUA_Achr3G05180_001 GSMUA_Achr2G15330_001 GSMUA_Achr6G22330_001 GSMUA_Achr3G05840_001 GSMUA_Achr7G18890_001
GSMUA_Achr2G01990_001 GSMUA_AchrUn_randomG25780_001 GSMUA_Achr11G01870_001 GSMUA_Achr5G12220_001 GSMUA_Achr1G14020_001 GSMUA_Achr8G11790_001 GSMUA_Achr10G23960_001 GSMUA_Achr5G04290_001 GSMUA_Achr2G09910_001 GSMUA_Achr11G16380_001 GSMUA_Achr6G23190_001 GSMUA_Achr3G20180_001 GSMUA_Achr1G26560_001 GSMUA_Achr7G24610_001 GSMUA_Achr7G09180_001 GSMUA_Achr5G18690_001 GSMUA_Achr3G18720_001 GSMUA_Achr4G11340_001 GSMUA_Achr4G32500_001 GSMUA_Achr6G24270_001 GSMUA_Achr3G11360_001 GSMUA_Achr3G11250_001 GSMUA_AchrUn_randomG04310_001 GSMUA_Achr9G25430_001 GSMUA_Achr5G19640_001
GSMUA_Achr1G24080_001 GSMUA_Achr3G08090_001 GSMUA_Achr1G14820_001 GSMUA_Achr6G18230_001 GSMUA_Achr3G19700_001 GSMUA_Achr1G10990_001 GSMUA_Achr7G22730_001 GSMUA_Achr4G32670_001 GSMUA_Achr2G19120_001 GSMUA_Achr2G10640_001 GSMUA_Achr10G21030_001 GSMUA_Achr11G22420_001 GSMUA_Achr3G18110_001 GSMUA_Achr6G16080_001 GSMUA_Achr3G05570_001 GSMUA_AchrUn_randomG05810_001 GSMUA_Achr5G10610_001 GSMUA_Achr3G17560_001 GSMUA_Achr11G05500_001 GSMUA_Achr10G31210_001 GSMUA_Achr8G21550_001 GSMUA_Achr7G21970_001 GSMUA_AchrUn_randomG13040_001 GSMUA_Achr8G04580_001 GSMUA_Achr9G02420_001
GSMUA_Achr3G20930_001 GSMUA_Achr10G14290_001 GSMUA_Achr2G11352_001 GSMUA_AchrUn_randomG00060_001 GSMUA_Achr11G02010_001 GSMUA_Achr3G19630_001 GSMUA_Achr11G12270_001 GSMUA_Achr4G24440_001 GSMUA_Achr4G12280_001 GSMUA_Achr8G03502_001 GSMUA_Achr8G30280_001 GSMUA_AchrUn_randomG04080_001 GSMUA_Achr2G13880_001 GSMUA_Achr3G22640_001 GSMUA_Achr5G03870_001 GSMUA_Achr8G16310_001 GSMUA_Achr11G20380_001 GSMUA_Achr11G00230_001 GSMUA_Achr11G09150_001 GSMUA_Achr9G27642_001 GSMUA_Achr6G23680_001 GSMUA_AchrUn_randomG02390_001 GSMUA_Achr5G03700_001 GSMUA_Achr1G17920_001 GSMUA_Achr6G22540_001
GSMUA_Achr5G12320_001 GSMUA_Achr2G06310_001 GSMUA_Achr9G07130_001 GSMUA_Achr3G28120_001 GSMUA_Achr8G10720_001 GSMUA_Achr11G26660_001 GSMUA_Achr5G13140_001 GSMUA_AchrUn_randomG17720_001 GSMUA_Achr4G09700_001 GSMUA_Achr1G28050_001 GSMUA_Achr2G13942_001 GSMUA_Achr11G04280_001 GSMUA_Achr10G17160_001 GSMUA_Achr2G06560_001 GSMUA_Achr2G05730_001 GSMUA_Achr8G12230_001 GSMUA_Achr8G16950_001 GSMUA_AchrUn_randomG17370_001 GSMUA_Achr3G13710_001 GSMUA_Achr2G19510_001 GSMUA_Achr11G03670_001 GSMUA_Achr10G26200_001 GSMUA_Achr4G31910_001 GSMUA_Achr8G00460_001 GSMUA_Achr7G08990_001
GSMUA_Achr6G27630_001 GSMUA_Achr3G20640_001 GSMUA_Achr11G19370_001 GSMUA_Achr10G22930_001 GSMUA_Achr10G13480_001 GSMUA_Achr8G29473_001 GSMUA_Achr10G20760_001 GSMUA_Achr6G13692_001 GSMUA_Achr10G02660_001 GSMUA_Achr11G20460_001 GSMUA_Achr9G06040_001 GSMUA_Achr6G23310_001 GSMUA_Achr3G03750_001 GSMUA_Achr8G25310_001 GSMUA_Achr4G12310_001 GSMUA_Achr7G11160_001 GSMUA_Achr3G17260_001 GSMUA_Achr2G00480_001 GSMUA_Achr11G15870_001 GSMUA_Achr11G06310_001 GSMUA_Achr11G10490_001 GSMUA_Achr7G24270_001 GSMUA_Achr11G19530_001 GSMUA_Achr8G19620_001 GSMUA_Achr7G16610_001
GSMUA_Achr9G27290_001 GSMUA_Achr5G15870_001 GSMUA_Achr6G11170_001 GSMUA_Achr3G18120_001 GSMUA_Achr7G03810_001 GSMUA_Achr8G23680_001 GSMUA_Achr6G10420_001 GSMUA_Achr6G27180_001 GSMUA_Achr5G13280_001 GSMUA_Achr11G09950_001 GSMUA_Achr2G15290_001 GSMUA_Achr4G10170_001 GSMUA_Achr3G00190_001 GSMUA_Achr5G02560_001 GSMUA_Achr4G12660_001 GSMUA_Achr3G10630_001 GSMUA_Achr11G10850_001 GSMUA_Achr6G36190_001 GSMUA_Achr6G06100_001 GSMUA_Achr1G27870_001 GSMUA_Achr4G20980_001 GSMUA_Achr9G23390_001 GSMUA_Achr4G16780_001 GSMUA_Achr7G02420_001 GSMUA_Achr5G16500_001
GSMUA_Achr4G04590_001 GSMUA_Achr11G24150_001 GSMUA_Achr4G13190_001 GSMUA_Achr8G31120_001 GSMUA_Achr3G07890_001 GSMUA_Achr9G00080_001 GSMUA_Achr10G11780_001 GSMUA_Achr10G24010_001 GSMUA_Achr7G05540_001 GSMUA_Achr11G13880_001 GSMUA_Achr7G22502_001 GSMUA_Achr6G29210_001 GSMUA_AchrUn_randomG19470_001 GSMUA_Achr5G12340_001 GSMUA_Achr4G27060_001 GSMUA_Achr1G14090_001 GSMUA_AchrUn_randomG17700_001 GSMUA_Achr3G23970_001 GSMUA_Achr5G14810_001 GSMUA_Achr3G31240_001 GSMUA_Achr10G07540_001 GSMUA_Achr4G25120_001 GSMUA_Achr1G01110_001 GSMUA_Achr8G17440_001 GSMUA_Achr7G06280_001
GSMUA_Achr5G15480_001 GSMUA_Achr4G07030_001 GSMUA_Achr6G14310_001 GSMUA_Achr4G11580_001 GSMUA_Achr1G27380_001 GSMUA_Achr6G11400_001 GSMUA_Achr8G03190_001 GSMUA_Achr9G16570_001 GSMUA_Achr10G09120_001 GSMUA_Achr5G21910_001 GSMUA_Achr9G09710_001 GSMUA_Achr9G14750_001 GSMUA_Achr5G07240_001 GSMUA_Achr7G16180_001 GSMUA_Achr3G05270_001 GSMUA_Achr4G22440_001 GSMUA_Achr8G00280_001 GSMUA_Achr10G08270_001 GSMUA_Achr8G34210_001 GSMUA_Achr6G35060_001 GSMUA_Achr4G16330_001 GSMUA_Achr6G26610_001 GSMUA_Achr9G18220_001 GSMUA_Achr11G08270_001 GSMUA_Achr1G03180_001
GSMUA_AchrUn_randomG22560_001 GSMUA_Achr4G30840_001 GSMUA_Achr3G29160_001 GSMUA_Achr10G07030_001 GSMUA_Achr7G17010_001 GSMUA_Achr2G11070_001 GSMUA_Achr11G11182_001 GSMUA_Achr11G12020_001 GSMUA_Achr7G26450_001 GSMUA_Achr1G04370_001 GSMUA_Achr8G10640_001 GSMUA_Achr3G09380_001 GSMUA_Achr8G09070_001 GSMUA_Achr6G22480_001 GSMUA_Achr5G29130_001 GSMUA_Achr1G14540_001 GSMUA_Achr7G15120_001 GSMUA_Achr8G21340_001 GSMUA_Achr3G32230_001 GSMUA_Achr11G25670_001 GSMUA_Achr3G23640_001 GSMUA_Achr4G27130_001 GSMUA_Achr10G25980_001 GSMUA_Achr8G30480_001 GSMUA_Achr8G14240_001
GSMUA_Achr2G15590_001 GSMUA_Achr8G33820_001 GSMUA_Achr9G07530_001 GSMUA_Achr9G14790_001 GSMUA_Achr4G03970_001 GSMUA_Achr4G01350_001 GSMUA_Achr3G18430_001 GSMUA_Achr3G20080_001 GSMUA_Achr10G10060_001 GSMUA_Achr6G07080_001 GSMUA_Achr6G27960_001 GSMUA_AchrUn_randomG19930_001 GSMUA_Achr8G22330_001 GSMUA_Achr3G09320_001 GSMUA_Achr8G19990_001 GSMUA_Achr5G05480_001 GSMUA_Achr3G00430_001 GSMUA_Achr3G07630_001 GSMUA_Achr1G26762_001 GSMUA_Achr5G16650_001 GSMUA_Achr10G06960_001 GSMUA_Achr1G22840_001 GSMUA_Achr6G29390_001 GSMUA_Achr2G07870_001 GSMUA_Achr5G14100_001
GSMUA_AchrUn_randomG23970_001 GSMUA_Achr10G27930_001 GSMUA_Achr7G16940_001 GSMUA_Achr7G17910_001 GSMUA_Achr3G11030_001 GSMUA_Achr6G35910_001 GSMUA_Achr11G18170_001 GSMUA_Achr10G25160_001 GSMUA_Achr10G08960_001 GSMUA_Achr10G23150_001 GSMUA_Achr6G06830_001 GSMUA_Achr3G03060_001 GSMUA_Achr9G18640_001 GSMUA_Achr11G03390_001 GSMUA_Achr3G05630_001 GSMUA_Achr7G15450_001 GSMUA_Achr4G24910_001 GSMUA_Achr2G12110_001 GSMUA_Achr11G09350_001 GSMUA_Achr1G25070_001 GSMUA_Achr6G00720_001 GSMUA_Achr7G08680_001 GSMUA_Achr3G29430_001 GSMUA_Achr5G28790_001 GSMUA_Achr5G16140_001
GSMUA_Achr5G08630_001 GSMUA_Achr1G08060_001 GSMUA_Achr2G00930_001 GSMUA_Achr7G17370_001 GSMUA_Achr8G23970_001 GSMUA_Achr2G17710_001 GSMUA_Achr2G09530_001 GSMUA_Achr3G28750_001 GSMUA_Achr6G18180_001 GSMUA_Achr4G05670_001 GSMUA_Achr3G16420_001 GSMUA_Achr5G11760_001 GSMUA_Achr1G08500_001 GSMUA_Achr2G06230_001 GSMUA_Achr11G11350_001 GSMUA_Achr5G13910_001 GSMUA_Achr7G17330_001 GSMUA_Achr2G21660_001 GSMUA_Achr11G19250_001 GSMUA_Achr8G23260_001 GSMUA_Achr7G06870_001 GSMUA_Achr3G25410_001 GSMUA_Achr9G19100_001 GSMUA_Achr5G28420_001 GSMUA_Achr1G23660_001
GSMUA_Achr1G21600_001 GSMUA_Achr1G07570_001 GSMUA_Achr3G02970_001 GSMUA_Achr3G21300_001 GSMUA_AchrUn_randomG06820_001 GSMUA_Achr9G08780_001 GSMUA_Achr4G03080_001 GSMUA_Achr5G12890_001 GSMUA_Achr3G13890_001 GSMUA_Achr1G23270_001 GSMUA_Achr7G17160_001 GSMUA_Achr5G06380_001 GSMUA_Achr6G28900_001 GSMUA_Achr11G03180_001 GSMUA_Achr11G15610_001 GSMUA_Achr5G17850_001 GSMUA_Achr7G03570_001 GSMUA_Achr8G29590_001 GSMUA_Achr4G10390_001 GSMUA_Achr6G11390_001 GSMUA_Achr1G01140_001 GSMUA_Achr6G07760_001 GSMUA_Achr1G22270_001 GSMUA_Achr4G19530_001 GSMUA_Achr10G00970_001
GSMUA_Achr1G23800_001 GSMUA_Achr5G13640_001 GSMUA_Achr2G20540_001 GSMUA_Achr2G13850_001 GSMUA_Achr9G11800_001 GSMUA_Achr7G20770_001 GSMUA_Achr9G19720_001 GSMUA_Achr3G25050_001 GSMUA_Achr3G21310_001 GSMUA_Achr11G07710_001 GSMUA_Achr1G16270_001 GSMUA_Achr4G09250_001 GSMUA_Achr10G03690_001 GSMUA_Achr8G28290_001 GSMUA_Achr7G02960_001 GSMUA_Achr10G27050_001 GSMUA_AchrUn_randomG05010_001 GSMUA_Achr8G27440_001 GSMUA_Achr5G04210_001 GSMUA_Achr11G17690_001 GSMUA_Achr2G17350_001 GSMUA_AchrUn_randomG10330_001 GSMUA_Achr4G17300_001 GSMUA_Achr4G10070_001 GSMUA_Achr4G31480_001
GSMUA_Achr6G28230_001 GSMUA_Achr8G09030_001 GSMUA_Achr1G21290_001 GSMUA_AchrUn_randomG11970_001 GSMUA_AchrUn_randomG14972_001 GSMUA_Achr3G31770_001 GSMUA_Achr7G19100_001 GSMUA_Achr11G10160_001 GSMUA_Achr9G10390_001 GSMUA_Achr3G32110_001 GSMUA_Achr5G21210_001 GSMUA_AchrUn_randomG05170_001 GSMUA_Achr1G14312_001 GSMUA_Achr3G11600_001 GSMUA_Achr8G20200_001 GSMUA_Achr6G29360_001 GSMUA_Achr3G17040_001 GSMUA_Achr1G26270_001 GSMUA_AchrUn_randomG21510_001 GSMUA_Achr6G15440_001 GSMUA_Achr2G19980_001 GSMUA_AchrUn_randomG15490_001 GSMUA_AchrUn_randomG22390_001 GSMUA_AchrUn_randomG16680_001 GSMUA_Achr5G14980_001
GSMUA_Achr2G07510_001 GSMUA_Achr5G05090_001 GSMUA_Achr7G26780_001 GSMUA_Achr6G22910_001 GSMUA_Achr7G13800_001 GSMUA_Achr11G10070_001 GSMUA_Achr9G28560_001 GSMUA_Achr5G27230_001 GSMUA_Achr8G03840_001 GSMUA_AchrUn_randomG15930_001 GSMUA_Achr10G10040_001 GSMUA_Achr5G12560_001 GSMUA_Achr7G14270_001 GSMUA_Achr8G17450_001 GSMUA_Achr11G00810_001 GSMUA_Achr9G00740_001 GSMUA_Achr4G27122_001 GSMUA_AchrUn_randomG22230_001 GSMUA_Achr5G26500_001 GSMUA_Achr9G18070_001 GSMUA_Achr9G16840_001 GSMUA_Achr3G20730_001 GSMUA_Achr6G31600_001 GSMUA_Achr5G03660_001 GSMUA_Achr8G23750_001
GSMUA_Achr4G20050_001 GSMUA_AchrUn_randomG16800_001 GSMUA_Achr2G17790_001 GSMUA_Achr4G11330_001 GSMUA_Achr3G12700_001 GSMUA_Achr3G31270_001 GSMUA_Achr9G15980_001 GSMUA_Achr6G21870_001 GSMUA_Achr3G12430_001 GSMUA_Achr8G13530_001 GSMUA_Achr9G20542_001 GSMUA_Achr5G02022_001 GSMUA_Achr1G07380_001 GSMUA_Achr9G19390_001 GSMUA_Achr8G26300_001 GSMUA_Achr10G00500_001 GSMUA_Achr4G32390_001 GSMUA_Achr4G23900_001 GSMUA_Achr5G20120_001 GSMUA_Achr9G23830_001 GSMUA_Achr6G26730_001 GSMUA_Achr10G29870_001 GSMUA_Achr2G02610_001 GSMUA_Achr2G04970_001 GSMUA_Achr3G15940_001
GSMUA_Achr4G29422_001 GSMUA_Achr4G00880_001 GSMUA_Achr5G18980_001 GSMUA_Achr8G10530_001 GSMUA_Achr2G04240_001 GSMUA_Achr7G17510_001 GSMUA_Achr7G01710_001 GSMUA_Achr5G26370_001 GSMUA_Achr5G19860_001 GSMUA_Achr8G31290_001 GSMUA_Achr11G01040_001 GSMUA_Achr2G21490_001 GSMUA_Achr9G25123_001 GSMUA_Achr5G24190_001 GSMUA_Achr3G23410_001 GSMUA_Achr2G17450_001 GSMUA_Achr6G22220_001 GSMUA_Achr9G27240_001 GSMUA_Achr2G11210_001 GSMUA_Achr7G05222_001 GSMUA_AchrUn_randomG15940_001 GSMUA_Achr6G20840_001 GSMUA_Achr1G22110_001 GSMUA_Achr9G17580_001 GSMUA_Achr3G22160_001
GSMUA_Achr9G26390_001 GSMUA_Achr5G28210_001 GSMUA_Achr7G12090_001 GSMUA_Achr1G20772_001 GSMUA_Achr7G13490_001 GSMUA_Achr9G25680_001 GSMUA_Achr10G27833_001 GSMUA_AchrUn_randomG09990_001 GSMUA_Achr8G14730_001 GSMUA_Achr2G08400_001 GSMUA_Achr8G02060_001 GSMUA_Achr2G23220_001 GSMUA_Achr1G04520_001 GSMUA_Achr8G06550_001 GSMUA_Achr6G18270_001 GSMUA_Achr11G19230_001 GSMUA_Achr1G23540_001 GSMUA_Achr1G11750_001 GSMUA_Achr6G26780_001 GSMUA_Achr4G03050_001 GSMUA_Achr6G32822_001 GSMUA_Achr11G11080_001 GSMUA_AchrUn_randomG08430_001 GSMUA_Achr6G32900_001 GSMUA_Achr10G27990_001
GSMUA_Achr10G15660_001 GSMUA_Achr7G21500_001 GSMUA_AchrUn_randomG05200_001 GSMUA_Achr10G29020_001 GSMUA_Achr10G31180_001 GSMUA_Achr6G21390_001 GSMUA_Achr4G05810_001 GSMUA_Achr6G23660_001 GSMUA_Achr1G11150_001 GSMUA_Achr3G31630_001 GSMUA_Achr8G17000_001 GSMUA_Achr3G27440_001 GSMUA_Achr9G09640_001 GSMUA_Achr5G12600_001 GSMUA_Achr4G30260_001 GSMUA_Achr2G00040_001 GSMUA_Achr5G11952_001 GSMUA_Achr4G09820_001 GSMUA_Achr1G02260_001 GSMUA_Achr2G09270_001 GSMUA_Achr3G15500_001 GSMUA_Achr3G22880_001 GSMUA_Achr8G16890_001 GSMUA_Achr11G01950_001 GSMUA_Achr11G00180_001
GSMUA_Achr10G12000_001 GSMUA_Achr11G07730_001 GSMUA_Achr6G06840_001 GSMUA_Achr2G00380_001 GSMUA_Achr8G31470_001 GSMUA_Achr10G23340_001 GSMUA_Achr10G18140_001 GSMUA_Achr9G18900_001 GSMUA_Achr11G02300_001 GSMUA_Achr3G03290_001 GSMUA_Achr8G17810_001 GSMUA_Achr1G24860_001 GSMUA_Achr11G15630_001 GSMUA_Achr7G07450_001 GSMUA_Achr11G18040_001 GSMUA_Achr11G09910_001 GSMUA_Achr7G08170_001 GSMUA_Achr8G28630_001 GSMUA_Achr8G28690_001 GSMUA_Achr11G14020_001 GSMUA_Achr10G24090_001 GSMUA_Achr10G07730_001 GSMUA_Achr3G25810_001 GSMUA_Achr4G05580_001 GSMUA_Achr6G28400_001
GSMUA_Achr9G27020_001 GSMUA_Achr3G03550_001 GSMUA_Achr7G23770_001 GSMUA_Achr4G02140_001 GSMUA_Achr3G28430_001 GSMUA_AchrUn_randomG15100_001 GSMUA_Achr7G00420_001 GSMUA_Achr5G17320_001 GSMUA_AchrUn_randomG01370_001 GSMUA_Achr1G15370_001 GSMUA_Achr4G31310_001 GSMUA_Achr1G06050_001 GSMUA_Achr2G21482_001 GSMUA_Achr7G00180_001 GSMUA_Achr9G22850_001 GSMUA_Achr8G11700_001 GSMUA_Achr8G03340_001 GSMUA_Achr1G13834_001 GSMUA_Achr10G21830_001 GSMUA_Achr5G01850_001 GSMUA_Achr5G04350_001 GSMUA_Achr5G21410_001 GSMUA_Achr11G06360_001 GSMUA_Achr1G09870_001 GSMUA_Achr9G09350_001
GSMUA_Achr7G10220_001 GSMUA_Achr9G12950_001 GSMUA_Achr2G17480_001 GSMUA_Achr5G00570_001 GSMUA_Achr3G04690_001 GSMUA_Achr11G14922_001 GSMUA_AchrUn_randomG09280_001 GSMUA_Achr2G02170_001 GSMUA_Achr9G16210_001 GSMUA_Achr5G17070_001 GSMUA_Achr10G08500_001 GSMUA_Achr2G22280_001 GSMUA_Achr9G29392_001 GSMUA_AchrUn_randomG19620_001 GSMUA_Achr11G24440_001 GSMUA_Achr5G00150_001 GSMUA_Achr9G17660_001 GSMUA_Achr8G23480_001 GSMUA_AchrUn_randomG22240_001 GSMUA_Achr7G19440_001 GSMUA_Achr11G16580_001 GSMUA_Achr4G29660_001 GSMUA_Achr11G08370_001 GSMUA_Achr8G33880_001 GSMUA_Achr11G20940_001
GSMUA_Achr1G10470_001 GSMUA_Achr10G10030_001 GSMUA_Achr4G02270_001 GSMUA_Achr3G02410_001 GSMUA_Achr6G07970_001 GSMUA_Achr8G23950_001 GSMUA_Achr4G26820_001 GSMUA_Achr1G07650_001 GSMUA_Achr2G12270_001 GSMUA_Achr3G29360_001 GSMUA_Achr11G08190_001 GSMUA_AchrUn_randomG02780_001 GSMUA_Achr7G14900_001 GSMUA_Achr3G30960_001 GSMUA_AchrUn_randomG12160_001 GSMUA_Achr3G31870_001 GSMUA_Achr4G14642_001 GSMUA_Achr4G02930_001 GSMUA_Achr10G05630_001 GSMUA_Achr5G13220_001 GSMUA_Achr8G02340_001 GSMUA_Achr1G02040_001 GSMUA_Achr11G11950_001 GSMUA_Achr9G21282_001 GSMUA_Achr9G23680_001
GSMUA_AchrUn_randomG01120_001 GSMUA_Achr8G00600_001 GSMUA_AchrUn_randomG07430_001 GSMUA_Achr10G20330_001 GSMUA_Achr11G19290_001 GSMUA_Achr4G23950_001 GSMUA_Achr3G16620_001 GSMUA_Achr6G16714_001 GSMUA_Achr6G30290_001 GSMUA_Achr9G08660_001 GSMUA_Achr5G11230_001 GSMUA_Achr8G02480_001 GSMUA_Achr1G13830_001 GSMUA_Achr1G20080_001 GSMUA_Achr7G02840_001 GSMUA_Achr6G23050_001 GSMUA_Achr9G25750_001 GSMUA_AchrUn_randomG05380_001 GSMUA_Achr7G17180_001 GSMUA_Achr8G17160_001 GSMUA_Achr4G27342_001 GSMUA_Achr10G11540_001 GSMUA_Achr3G27710_001 GSMUA_Achr8G00410_001 GSMUA_Achr9G10540_001
GSMUA_Achr11G13490_001 GSMUA_Achr5G23580_001 GSMUA_Achr1G25870_001 GSMUA_Achr8G12980_001 GSMUA_Achr4G28960_001 GSMUA_Achr10G18000_001 GSMUA_Achr9G07060_001 GSMUA_Achr9G07300_001 GSMUA_Achr4G30110_001 GSMUA_Achr1G00070_001 GSMUA_Achr3G02790_001 GSMUA_Achr10G29950_001 GSMUA_Achr6G12970_001 GSMUA_Achr9G27050_001 GSMUA_Achr8G33640_001 GSMUA_Achr9G11940_001 GSMUA_Achr9G19730_001 GSMUA_Achr9G06100_001 GSMUA_Achr3G15510_001 GSMUA_Achr6G08600_001 GSMUA_AchrUn_randomG05520_001 GSMUA_Achr4G15640_001 GSMUA_Achr3G09090_001 GSMUA_Achr9G06790_001 GSMUA_Achr4G25220_001
GSMUA_Achr11G23780_001 GSMUA_Achr2G19870_001 GSMUA_Achr1G09180_001 GSMUA_Achr9G13670_001 GSMUA_Achr9G00980_001 GSMUA_Achr5G16840_001 GSMUA_Achr6G16713_001 GSMUA_Achr2G15460_001 GSMUA_Achr1G08970_001 GSMUA_AchrUn_randomG01760_001 GSMUA_Achr5G29720_001 GSMUA_Achr6G03970_001 GSMUA_Achr3G23990_001 GSMUA_Achr8G17190_001 GSMUA_AchrUn_randomG20870_001 GSMUA_Achr5G24300_001 GSMUA_Achr1G06640_001 GSMUA_Achr2G08480_001 GSMUA_Achr11G18760_001 GSMUA_Achr8G34320_001 GSMUA_Achr5G01400_001 GSMUA_AchrUn_randomG19340_001 GSMUA_Achr4G04990_001 GSMUA_AchrUn_randomG13670_001 GSMUA_Achr8G33250_001
GSMUA_Achr2G05540_001 GSMUA_AchrUn_randomG06210_001 GSMUA_Achr1G09430_001 GSMUA_Achr8G28900_001 GSMUA_Achr3G09910_001 GSMUA_AchrUn_randomG15270_001 GSMUA_Achr5G02740_001 GSMUA_Achr3G24690_001 GSMUA_Achr4G19410_001 GSMUA_Achr4G20190_001 GSMUA_Achr2G18310_001 GSMUA_Achr9G05550_001 GSMUA_Achr2G07690_001 GSMUA_Achr2G10380_001 GSMUA_Achr1G23080_001 GSMUA_Achr7G25220_001 GSMUA_Achr8G17470_001 GSMUA_Achr2G14890_001 GSMUA_Achr1G10670_001 GSMUA_Achr2G04280_001 GSMUA_Achr5G15192_001 GSMUA_Achr7G16590_001 GSMUA_Achr10G19420_001 GSMUA_Achr6G26850_001 GSMUA_Achr10G29670_001
GSMUA_Achr9G16610_001 GSMUA_Achr5G24280_001 GSMUA_Achr8G22180_001 GSMUA_Achr11G14960_001 GSMUA_AchrUn_randomG05860_001 GSMUA_Achr5G15810_001 GSMUA_AchrUn_randomG14890_001 GSMUA_Achr4G00210_001 GSMUA_Achr8G19300_001 GSMUA_Achr7G27590_001 GSMUA_Achr7G16960_001 GSMUA_Achr2G03190_001 GSMUA_Achr1G17820_001 GSMUA_Achr7G19500_001 GSMUA_Achr2G05120_001 GSMUA_Achr5G00030_001 GSMUA_Achr5G09560_001 GSMUA_Achr10G27150_001 GSMUA_AchrUn_randomG06260_001 GSMUA_Achr4G14970_001 GSMUA_Achr5G16100_001 GSMUA_Achr6G11790_001 GSMUA_Achr8G27380_001 GSMUA_Achr9G23120_001 GSMUA_Achr3G00030_001
GSMUA_Achr2G06350_001 GSMUA_Achr5G23940_001 GSMUA_Achr4G14530_001 GSMUA_Achr7G26190_001 GSMUA_Achr2G17070_001 GSMUA_Achr11G13400_001 GSMUA_Achr5G17700_001 GSMUA_Achr3G26140_001 GSMUA_Achr7G03410_001 GSMUA_Achr3G15480_001 GSMUA_Achr5G06880_001 GSMUA_Achr1G11080_001 GSMUA_AchrUn_randomG22120_001 GSMUA_Achr4G00900_001 GSMUA_Achr2G06570_001 GSMUA_Achr6G20300_001 GSMUA_Achr8G00140_001 GSMUA_AchrUn_randomG15670_001 GSMUA_Achr1G26730_001 GSMUA_Achr1G00690_001 GSMUA_Achr9G26570_001 GSMUA_Achr4G09990_001 GSMUA_Achr7G16840_001 GSMUA_AchrUn_randomG08080_001 GSMUA_Achr2G13250_001
GSMUA_Achr10G00510_001 GSMUA_Achr10G00050_001 GSMUA_Achr11G12900_001 GSMUA_Achr8G29640_001 GSMUA_Achr6G14110_001 GSMUA_Achr9G21050_001 GSMUA_Achr6G05220_001 GSMUA_Achr11G03980_001 GSMUA_Achr9G20140_001 GSMUA_Achr8G28230_001 GSMUA_Achr5G15540_001 GSMUA_Achr3G13790_001 GSMUA_Achr2G22830_001 GSMUA_Achr1G11420_001 GSMUA_Achr2G16570_001 GSMUA_Achr7G22720_001 GSMUA_Achr1G24570_001 GSMUA_Achr9G02570_001 GSMUA_Achr3G19190_001 GSMUA_Achr4G21230_001 GSMUA_Achr11G09810_001 GSMUA_Achr1G12450_001 GSMUA_Achr5G23170_001 GSMUA_Achr7G05450_001 GSMUA_Achr6G09280_001
GSMUA_Achr2G17470_001 GSMUA_Achr11G02890_001 GSMUA_Achr6G05070_001 GSMUA_Achr1G21780_001 GSMUA_AchrUn_randomG21490_001 GSMUA_Achr10G08750_001 GSMUA_Achr3G23390_001 GSMUA_Achr11G04700_001 GSMUA_Achr3G03130_001 GSMUA_Achr11G19220_001 GSMUA_Achr8G09520_001 GSMUA_Achr6G35620_001 GSMUA_Achr11G09680_001 GSMUA_Achr5G01130_001 GSMUA_Achr7G18770_001 GSMUA_Achr9G04110_001 GSMUA_Achr8G31140_001 GSMUA_Achr3G20040_001 GSMUA_Achr6G31520_001 GSMUA_Achr7G04630_001 GSMUA_Achr2G14990_001 GSMUA_Achr5G04050_001 GSMUA_Achr3G32300_001 GSMUA_Achr9G03610_001 GSMUA_AchrUn_randomG09230_001
GSMUA_Achr5G20500_001 GSMUA_Achr6G06010_001 GSMUA_Achr10G27210_001 GSMUA_Achr4G18270_001 GSMUA_Achr5G00850_001 GSMUA_Achr10G10330_001 GSMUA_Achr3G22900_001 GSMUA_Achr9G13000_001 GSMUA_Achr5G18560_001 GSMUA_AchrUn_randomG03790_001 GSMUA_Achr4G30620_001 GSMUA_Achr10G16600_001 GSMUA_Achr3G15330_001 GSMUA_Achr5G08260_001 GSMUA_Achr11G21830_001 GSMUA_Achr1G07670_001 GSMUA_Achr1G11532_001 GSMUA_Achr1G15410_001 GSMUA_Achr3G05920_001 GSMUA_Achr1G25882_001 GSMUA_Achr9G20590_001 GSMUA_Achr2G01910_001 GSMUA_Achr11G02430_001 GSMUA_Achr6G14040_001 GSMUA_Achr11G16920_001
GSMUA_Achr10G23720_001 GSMUA_Achr7G09320_001 GSMUA_Achr1G21210_001 GSMUA_Achr3G10940_001 GSMUA_Achr6G25330_001 GSMUA_Achr4G24070_001 GSMUA_Achr3G29560_001 GSMUA_Achr4G09420_001 GSMUA_Achr5G08450_001 GSMUA_Achr6G28870_001 GSMUA_Achr9G17870_001 GSMUA_Achr1G24100_001 GSMUA_Achr8G17560_001 GSMUA_Achr4G11470_001 GSMUA_Achr9G15510_001 GSMUA_Achr8G22000_001 GSMUA_Achr9G29720_001 GSMUA_Achr11G09280_001 GSMUA_Achr9G22040_001 GSMUA_Achr1G27470_001 GSMUA_Achr3G12990_001 GSMUA_Achr11G26380_001 GSMUA_Achr3G27850_001 GSMUA_Achr10G08580_001 GSMUA_Achr1G19610_001
